Nitrate reduction (assimilation) in Staphylococcus massiliensis S46

Class: Nitrogen metabolism. Proteins placed by automatic annotation (unreviewed entries).

Other members. Genes: C273_08826 (K9AZ56)
